Organism: Amycolatopsis thailandensis. Proteins placed by automatic annotation (unreviewed entries).

Sub-pathway: menaquinol from 1,4-dihydroxy-2-naphthoate
Step 1 of 2: 1,4-dihydroxy-2-naphthoate polyprenyltransferase (EC 2.5.1.74). Genes: menA (CFP71_40105, A0A229RDU2)
  an all-trans-polyprenyl diphosphate + 1,4-dihydroxy-2-naphthoate + H(+) = a 2-demethylmenaquinol + CO2 + diphosphate [RHEA:26478]
Step 2 of 2: demethylmenaquinone methyltransferase (EC 2.1.1.163). Genes: menG (CFP71_39690, A0A229RDU3)
  a 2-demethylmenaquinol + S-adenosyl-L-methionine = a menaquinol + S-adenosyl-L-homocysteine + H(+) [RHEA:42640]

Not placed at a step:
Member: o-succinylbenzoate synthase (EC 4.2.1.113). Genes: menC (CFP71_37560, A0A229RH07)
  (1R,6R)-6-hydroxy-2-succinyl-cyclohexa-2,4-diene-1-carboxylate = 2-succinylbenzoate + H2O [RHEA:10196]
Member: 2-succinyl-5-enolpyruvyl-6-hydroxy-3-cyclohexene-1-carboxylic-acid synthase (EC 2.2.1.9). Genes: menD (CFP71_39655, A0A229RDT5)
  isochorismate + 2-oxoglutarate + H(+) = 5-enolpyruvoyl-6-hydroxy-2-succinyl-cyclohex-3-ene-1-carboxylate + CO2 [RHEA:25593]
Member: 1,4-dihydroxy-2-naphthoyl-CoA synthase (EC 4.1.3.36). Genes: menB (CFP71_39650, A0A229REB4)
  2-succinylbenzoyl-CoA + H(+) = 1,4-dihydroxy-2-naphthoyl-CoA + H2O [RHEA:26562]
Other members. Genes: menC (CFP71_23135, A0A229S1B2)

Pathway: menaquinone biosynthesis (quinol/quinone metabolism) in Amycolatopsis thailandensis.
